Polypeptide chain elongation in Hordeum vulgare subsp. vulgare

Class: Protein biosynthesis. Proteins placed by automatic annotation (unreviewed entries).

Member. Genes: F2DTZ6, F2EE16, F2EGX5
  ATP + H2O = ADP + phosphate + H(+) [RHEA:13065]
Other members. Genes: F2CPS4, F2CQJ5, F2CZW4, F2D1G4, F2DG12, F2EKM7, LOC123448068 (A0A8I6XHE3), LOC123452859 (A0A8I6XY02), LOC123413408 (A0A8I6YIX8), LOC123427368 (A0A8I7B7H3)
